# Cell wall organisation > cutin and suberin > cuticular lipid formation > alkane-forming pathway > CER1-CER3 alkane-forming complex > electron supply module

Organism: Cenchrus purpureus
Source: MapMan bin assignment (PLAZA 5.0)

Cell wall organisation > cutin and suberin > cuticular lipid formation > alkane-forming pathway > CER1-CER3 alkane-forming complex > electron supply module > NADH:cytochrome-b5 reductase (CBR) (3):
- GWHGAORA038325
- GWHGAORA045239
- GWHGAORA031196

Cell wall organisation > cutin and suberin > cuticular lipid formation > alkane-forming pathway > CER1-CER3 alkane-forming complex > electron supply module > electron shuttle hemoprotein (Cyt-b5) (15):
- GWHGAORA060024
- GWHGAORA004776
- GWHGAORA050890
- GWHGAORA004684
- GWHGAORA039962
- GWHGAORA024666
- GWHGAORA051997
- GWHGAORA030011
- GWHGAORA008901
- GWHGAORA046391
- GWHGAORA019664
- GWHGAORA004685
- GWHGAORA018629
- GWHGAORA003290
- GWHGAORA039690

Identifier: 21.9.1.7.1.3
Parent bin: Cell wall organisation > cutin and suberin > cuticular lipid formation > alkane-forming pathway > CER1-CER3 alkane-forming complex
Child terms with annotated genes: Cell wall organisation > cutin and suberin > cuticular lipid formation > alkane-forming pathway > CER1-CER3 alkane-forming complex > electron supply module > NADH:cytochrome-b5 reductase (CBR) (3); Cell wall organisation > cutin and suberin > cuticular lipid formation > alkane-forming pathway > CER1-CER3 alkane-forming complex > electron supply module > electron shuttle hemoprotein (Cyt-b5) (15)
